Organism: Solanum tuberosum
Source: PlantRegMap
Method: promoter scan with the factor's binding motif, no further support

Genes with the motif in their promoter (1086):
PGSC0003DMG400036896, PGSC0003DMG400015402, PGSC0003DMG400035577, PGSC0003DMG400045573, PGSC0003DMG401025391, PGSC0003DMG400043666, PGSC0003DMG400005119, PGSC0003DMG400000328, PGSC0003DMG400009302, PGSC0003DMG400044455, PGSC0003DMG400040655, PGSC0003DMG400040879, PGSC0003DMG400023074, PGSC0003DMG400021247, PGSC0003DMG400035039, PGSC0003DMG400039592, PGSC0003DMG400017749, PGSC0003DMG400022573, PGSC0003DMG400028404, PGSC0003DMG400045537, PGSC0003DMG400047348, PGSC0003DMG400046367, PGSC0003DMG400030882, PGSC0003DMG400000558, PGSC0003DMG400038171,
PGSC0003DMG400003643, PGSC0003DMG400027391, PGSC0003DMG400021348, PGSC0003DMG400018460, PGSC0003DMG400023643, PGSC0003DMG400000213, PGSC0003DMG400040682, PGSC0003DMG400007408, PGSC0003DMG400042394, PGSC0003DMG400028024, PGSC0003DMG400028909, PGSC0003DMG400013449, PGSC0003DMG400035000, PGSC0003DMG400001495, PGSC0003DMG400025035, PGSC0003DMG400004483, PGSC0003DMG400036493, PGSC0003DMG400025864, PGSC0003DMG400042829, PGSC0003DMG400017563, PGSC0003DMG400006815, PGSC0003DMG400025345, PGSC0003DMG400040225, PGSC0003DMG400001436, PGSC0003DMG400002225,
PGSC0003DMG400039712, PGSC0003DMG400047242, PGSC0003DMG400046198, PGSC0003DMG400021328, PGSC0003DMG400009258, PGSC0003DMG400008053, PGSC0003DMG400047053, PGSC0003DMG400003188, PGSC0003DMG400046977, PGSC0003DMG400010548, PGSC0003DMG400037330, PGSC0003DMG400013489, PGSC0003DMG400036002, PGSC0003DMG400045381, PGSC0003DMG402000097, PGSC0003DMG400013225, PGSC0003DMG400038977, PGSC0003DMG400039808, PGSC0003DMG400034504, PGSC0003DMG400016605, PGSC0003DMG400008029, PGSC0003DMG400022572, PGSC0003DMG400023036, PGSC0003DMG400043836, PGSC0003DMG400025897,
PGSC0003DMG400036255, PGSC0003DMG400044286, PGSC0003DMG400009452, PGSC0003DMG400039175, PGSC0003DMG400007051, PGSC0003DMG400034391, PGSC0003DMG400002940, PGSC0003DMG400043069, PGSC0003DMG400035905, PGSC0003DMG401019891, PGSC0003DMG400037039, PGSC0003DMG400006964, PGSC0003DMG400015555, PGSC0003DMG400013544, PGSC0003DMG402019533, PGSC0003DMG400028380, PGSC0003DMG400042838, PGSC0003DMG400021520, PGSC0003DMG400046114, PGSC0003DMG400018977, PGSC0003DMG400034404, PGSC0003DMG400043394, PGSC0003DMG400047188, PGSC0003DMG400040805, PGSC0003DMG400041286,
PGSC0003DMG400039481, PGSC0003DMG400000110, PGSC0003DMG400044209, PGSC0003DMG400030051, PGSC0003DMG400039994, PGSC0003DMG400047226, PGSC0003DMG400042582, PGSC0003DMG400002564, PGSC0003DMG400038379, PGSC0003DMG400031395, PGSC0003DMG400035922, PGSC0003DMG400029989, PGSC0003DMG400041154, PGSC0003DMG402022784, PGSC0003DMG400043182, PGSC0003DMG402020453, PGSC0003DMG400003873, PGSC0003DMG400045599, PGSC0003DMG400016470, PGSC0003DMG400046169, PGSC0003DMG400002105, PGSC0003DMG400019085, PGSC0003DMG400020167, PGSC0003DMG400045517, PGSC0003DMG400044129,
PGSC0003DMG400038074, PGSC0003DMG400011863, PGSC0003DMG400042886, PGSC0003DMG400011610, PGSC0003DMG400041012, PGSC0003DMG400037548, PGSC0003DMG400037300, PGSC0003DMG400045088, PGSC0003DMG400013783, PGSC0003DMG400011082, PGSC0003DMG400031294, PGSC0003DMG400044367, PGSC0003DMG400017908, PGSC0003DMG400014556, PGSC0003DMG400034568, PGSC0003DMG400029515, PGSC0003DMG400015577, PGSC0003DMG400012811, PGSC0003DMG400008557, PGSC0003DMG400030770, PGSC0003DMG400018991, PGSC0003DMG400022340, PGSC0003DMG400042934, PGSC0003DMG400019162, PGSC0003DMG400017452,
PGSC0003DMG400046803, PGSC0003DMG400025385, PGSC0003DMG401007888, PGSC0003DMG400021265, PGSC0003DMG400012592, PGSC0003DMG400038357, PGSC0003DMG400011649, PGSC0003DMG400041112, PGSC0003DMG400041504, PGSC0003DMG400035096, PGSC0003DMG400027088, PGSC0003DMG401028785, PGSC0003DMG400041824, PGSC0003DMG401003979, PGSC0003DMG400018561, PGSC0003DMG400022034, PGSC0003DMG400026568, PGSC0003DMG400044843, PGSC0003DMG400008003, PGSC0003DMG400038693, WIN2, PGSC0003DMG400037496, PGSC0003DMG400045217, PGSC0003DMG400030140, PGSC0003DMG400045070,
PGSC0003DMG400010643, PGSC0003DMG400013093, PGSC0003DMG400043128, PGSC0003DMG400036225, PGSC0003DMG400019030, PGSC0003DMG400020234, PGSC0003DMG400038902, PGSC0003DMG400037536, PGSC0003DMG400018984, PGSC0003DMG400018772, PGSC0003DMG400039145, PGSC0003DMG400027914, PGSC0003DMG400020940, PGSC0003DMG400008255, PGSC0003DMG400029399, PGSC0003DMG400046085, PGSC0003DMG400004836, PGSC0003DMG400015911, PGSC0003DMG400030874, PGSC0003DMG400008138, PGSC0003DMG400043071, PGSC0003DMG400007911, PGSC0003DMG400038826, PGSC0003DMG400020544, PGSC0003DMG400024235,
PGSC0003DMG400036534, PGSC0003DMG400015403, PGSC0003DMG400014028, PGSC0003DMG400015727, PGSC0003DMG400031743, PGSC0003DMG400011936, PGSC0003DMG400031369, PGSC0003DMG400037620, PGSC0003DMG400012797, PGSC0003DMG400031385, PGSC0003DMG400012973, PGSC0003DMG400005864, PGSC0003DMG400046956, PGSC0003DMG400024262, PGSC0003DMG400043679, PGSC0003DMG400007518, PGSC0003DMG400027548, PGSC0003DMG400022845, PGSC0003DMG400006647, PGSC0003DMG400043587, PGSC0003DMG400022284, PGSC0003DMG400000370, PGSC0003DMG400039119, PGSC0003DMG400036597, PGSC0003DMG400036119,
PGSC0003DMG400037374, PGSC0003DMG401012456, PGSC0003DMG400007348, PGSC0003DMG400041287, PGSC0003DMG400043694, PGSC0003DMG400018220, PGSC0003DMG400046041, PGSC0003DMG400021302, PGSC0003DMG403003154, PGSC0003DMG400008708, PGSC0003DMG401026974, PGSC0003DMG400043059, PGSC0003DMG400045845, PGSC0003DMG400037936, PGSC0003DMG400046819, PGSC0003DMG400027818, PGSC0003DMG400037589, PGSC0003DMG400006773, PGSC0003DMG400025547, PGSC0003DMG400006008, PGSC0003DMG400025341, PGSC0003DMG400045420, PGSC0003DMG400009938, PGSC0003DMG400046555, PGSC0003DMG400035443,
PGSC0003DMG400017880, PGSC0003DMG401032256, PGSC0003DMG400046493, PGSC0003DMG400000466, PGSC0003DMG400041405, PGSC0003DMG400030439, PGSC0003DMG400001299, PGSC0003DMG400014039, PGSC0003DMG400008397, PGSC0003DMG400003788, PGSC0003DMG400046102, PGSC0003DMG401022708, PGSC0003DMG400006324, PGSC0003DMG400036367, PGSC0003DMG400012559, PGSC0003DMG400037108, PGSC0003DMG400044155, PGSC0003DMG400010037, PGSC0003DMG400009713, PGSC0003DMG400039787, PGSC0003DMG400046188, PGSC0003DMG400043781, PGSC0003DMG400000553, PGSC0003DMG400037005, PGSC0003DMG400043472,
PGSC0003DMG400045097, PGSC0003DMG400044093, PGSC0003DMG400014637, PGSC0003DMG400026831, PGSC0003DMG400008359, PGSC0003DMG400046494, PGSC0003DMG400029320, PGSC0003DMG400017916, PGSC0003DMG400005653, PGSC0003DMG400000974, PGSC0003DMG400023147, PGSC0003DMG400000830, PGSC0003DMG400037114, PGSC0003DMG400006759, PGSC0003DMG400014268, PGSC0003DMG400016400, PGSC0003DMG400042418, PGSC0003DMG400038112, PGSC0003DMG400035999, PGSC0003DMG400037577, PGSC0003DMG400047015, PGSC0003DMG400010620, PGSC0003DMG400006763, PGSC0003DMG400041202, PGSC0003DMG400029146,
PGSC0003DMG400042780, PGSC0003DMG400007002, PGSC0003DMG400024397, PGSC0003DMG400047327, PGSC0003DMG400027029, PGSC0003DMG400023654, PGSC0003DMG400022540, PGSC0003DMG400028219, PGSC0003DMG400017112, PGSC0003DMG400044580, PGSC0003DMG400000720, PGSC0003DMG400010353, PGSC0003DMG402026039, PGSC0003DMG400008930, PGSC0003DMG401023580, PGSC0003DMG400044105, PGSC0003DMG400018800, PGSC0003DMG400047341, PGSC0003DMG400016748, PGSC0003DMG400025752, PGSC0003DMG400036738, PGSC0003DMG400008733, PGSC0003DMG400017561, PGSC0003DMG400025058, PGSC0003DMG400019448,
PGSC0003DMG400044938, PGSC0003DMG400015830, PGSC0003DMG400036131, PGSC0003DMG400029899, PGSC0003DMG400012701, PGSC0003DMG400046994, PGSC0003DMG400018190, PGSC0003DMG400029480, PGSC0003DMG400028342, PGSC0003DMG400006821, PGSC0003DMG400020888, PGSC0003DMG400008170, PGSC0003DMG400043762, PGSC0003DMG400006515, PGSC0003DMG401031052, PGSC0003DMG400038059, PGSC0003DMG400040039, PGSC0003DMG400000200, PGSC0003DMG400029509, PGSC0003DMG400034737, PGSC0003DMG400024057, PGSC0003DMG400020441, PGSC0003DMG400038729, PGSC0003DMG400038478, PGSC0003DMG400039886,
PGSC0003DMG400001107, PGSC0003DMG400026783, PGSC0003DMG400037773, PGSC0003DMG400038465, GATB, PGSC0003DMG400039563, PGSC0003DMG400000385, PGSC0003DMG400036579, PGSC0003DMG400014009, PGSC0003DMG400027126, PGSC0003DMG400037924, PGSC0003DMG400008177, PGSC0003DMG400015192, PGSC0003DMG400008476, PGSC0003DMG400040992, PGSC0003DMG400046512, PGSC0003DMG400012993, PGSC0003DMG400022917, PGSC0003DMG400040847, PGSC0003DMG401011224, PGSC0003DMG400025615, PGSC0003DMG400016490, PGSC0003DMG400028364, PGSC0003DMG400020737, PGSC0003DMG400024751,
PGSC0003DMG400020749, PGSC0003DMG400019580, PGSC0003DMG400045598, PGSC0003DMG400046596, PGSC0003DMG400017618, PGSC0003DMG400011669, PGSC0003DMG400020095, PGSC0003DMG400039342, PGSC0003DMG400007304, PGSC0003DMG400046949, PGSC0003DMG400011323, PGSC0003DMG400006161, PGSC0003DMG400016965, PGSC0003DMG400004956, PGSC0003DMG401032203, PGSC0003DMG400041454, PGSC0003DMG400045292, PGSC0003DMG400030466, PGSC0003DMG400029109, PGSC0003DMG400036470, PGSC0003DMG400021974, PGSC0003DMG400028651, PGSC0003DMG400040108, PGSC0003DMG400037628, PGSC0003DMG400032136,
PGSC0003DMG400004895, PGSC0003DMG400027349, PGSC0003DMG400023390, PGSC0003DMG400037497, PGSC0003DMG400015543, PGSC0003DMG400026527, PGSC0003DMG400016101, PGSC0003DMG400016518, PGSC0003DMG400023678, PGSC0003DMG400000150, PGSC0003DMG400038096, PGSC0003DMG400018132, PGSC0003DMG400035911, PGSC0003DMG400027664, PGSC0003DMG400029875, PGSC0003DMG400006991, PGSC0003DMG400002666, PGSC0003DMG400040495, PGSC0003DMG400041284, PGSC0003DMG400043995, PGSC0003DMG400009930, PGSC0003DMG402016414, PGSC0003DMG400038756, PGSC0003DMG400018577, PGSC0003DMG400010527,
PGSC0003DMG400041082, PGSC0003DMG400036287, PGSC0003DMG400000537, PGSC0003DMG400043277, PGSC0003DMG401008494, PGSC0003DMG401028427, PGSC0003DMG400027457, PGSC0003DMG400035355, PGSC0003DMG400036599, PGSC0003DMG400038011, PGSC0003DMG400030363, PGSC0003DMG401006465, PGSC0003DMG400009910, PGSC0003DMG400011274, PGSC0003DMG400036673, PGSC0003DMG400005761, PGSC0003DMG400036473, PGSC0003DMG402009306, PGSC0003DMG400018376, PGSC0003DMG400045225, PGSC0003DMG400021558, PGSC0003DMG400035475, PGSC0003DMG400004395, PGSC0003DMG400040216, PGSC0003DMG402027166,
PGSC0003DMG400028333, PGSC0003DMG401013267, PGSC0003DMG401000201, PGSC0003DMG400029437, PGSC0003DMG400007313, PGSC0003DMG400000321, PGSC0003DMG400034803, PGSC0003DMG400002205, PGSC0003DMG400010633, PGSC0003DMG400041447, PGSC0003DMG400041274, PGSC0003DMG400021589, PGSC0003DMG400046679, PGSC0003DMG400044774, PGSC0003DMG400045029, PGSC0003DMG400003320, PGSC0003DMG400035918, PGSC0003DMG400016381, PGSC0003DMG400046652, PGSC0003DMG400044213, PGSC0003DMG400043209, PGSC0003DMG400039802, PGSC0003DMG400013601, PGSC0003DMG400018683, PGSC0003DMG400023646,
PGSC0003DMG402007625, PGSC0003DMG400011007, PGSC0003DMG400034500, PGSC0003DMG400010262, PGSC0003DMG400012771, PGSC0003DMG400014548, PGSC0003DMG400019278, PGSC0003DMG400009210, PGSC0003DMG400011746, PGSC0003DMG400030748, PGSC0003DMG400046545, PGSC0003DMG400015109, PGSC0003DMG400017393, PGSC0003DMG400007281, PGSC0003DMG400023789, PGSC0003DMG400045320, PGSC0003DMG402001724, PGSC0003DMG400031831, PGSC0003DMG400010348, PGSC0003DMG400036267, PGSC0003DMG400023682, PGSC0003DMG400040836, PGSC0003DMG400007831, PGSC0003DMG400013223, PGSC0003DMG400009062,
PGSC0003DMG401000927, PGSC0003DMG400034904, PGSC0003DMG400039560, PGSC0003DMG400012855, PGSC0003DMG401012907, PGSC0003DMG400001395, PGSC0003DMG400034644, PGSC0003DMG400042974, PGSC0003DMG400000165, PGSC0003DMG400029684, PGSC0003DMG400024049, PGSC0003DMG400037754, PGSC0003DMG400042490, PGSC0003DMG400018377, PGSC0003DMG400043076, PGSC0003DMG400042766, PGSC0003DMG400007975, PGSC0003DMG400030342, PGSC0003DMG400007078, PGSC0003DMG400028648, PGSC0003DMG400013827, PGSC0003DMG400027134, PGSC0003DMG400000288, PGSC0003DMG400043741, PGSC0003DMG400036093,
PGSC0003DMG400045960, PGSC0003DMG400046451, PGSC0003DMG400019609, PGSC0003DMG400009525, PGSC0003DMG400031217, PGSC0003DMG400020171, PGSC0003DMG400043597, PGSC0003DMG400041692, PGSC0003DMG400041464, PGSC0003DMG400010662, PGSC0003DMG400029973, PGSC0003DMG400003212, PGSC0003DMG400017105, PGSC0003DMG400044366, PGSC0003DMG401029961, PGSC0003DMG400034667, PGSC0003DMG400037234, PGSC0003DMG400000320, PGSC0003DMG400037026, PGSC0003DMG400011361, PGSC0003DMG400041403, PGSC0003DMG400026155, PGSC0003DMG400007263, PGSC0003DMG400010690, PGSC0003DMG400042818,
PGSC0003DMG400037993, PGSC0003DMG400046534, PGSC0003DMG400005933, PGSC0003DMG400014428, PGSC0003DMG403016981, PGSC0003DMG400016298, PGSC0003DMG400025718, PGSC0003DMG400034563, PGSC0003DMG400008696, PGSC0003DMG400005730, PGSC0003DMG400037180, PGSC0003DMG400000246, PGSC0003DMG400007260, GLUB2, PGSC0003DMG400026452, PGSC0003DMG400017640, PGSC0003DMG400010001, PGSC0003DMG400021288, PGSC0003DMG400015767, PGSC0003DMG400036426, PGSC0003DMG400039840, PGSC0003DMG400025618, PGSC0003DMG400036669, PGSC0003DMG400000622, PGSC0003DMG400039054,
PGSC0003DMG400046572, PGSC0003DMG400002834, PGSC0003DMG400041365, PGSC0003DMG400028956, PGSC0003DMG400013675, PGSC0003DMG400033062, PGSC0003DMG400044408, PGSC0003DMG400040355, PGSC0003DMG400036522, PGSC0003DMG400014849, PGSC0003DMG400001009, PGSC0003DMG400034951, PGSC0003DMG400004213, PGSC0003DMG400035190, PGSC0003DMG400004448, PGSC0003DMG401008288, PGSC0003DMG400036776, PGSC0003DMG400023593, PGSC0003DMG400026472, PGSC0003DMG400005172, PGSC0003DMG400033687, PGSC0003DMG400030734, PGSC0003DMG400024810, PGSC0003DMG400016555, PGSC0003DMG400011557,
PGSC0003DMG400003596, PGSC0003DMG400012628, PGSC0003DMG400038374, PGSC0003DMG400023357, PGSC0003DMG400041773, PGSC0003DMG400043659, PGSC0003DMG400042347, PGSC0003DMG400010573, PGSC0003DMG400039060, PGSC0003DMG400039516, PGSC0003DMG400010882, PGSC0003DMG402000051, PGSC0003DMG400044077, PGSC0003DMG401005387, PGSC0003DMG400044257, PGSC0003DMG400039834, PGSC0003DMG400026811, PGSC0003DMG402018696, PGSC0003DMG400019746, PGSC0003DMG400032205, PGSC0003DMG400043530, PGSC0003DMG400043703, PGSC0003DMG400044912, PGSC0003DMG400018972, PGSC0003DMG400046528,
PGSC0003DMG400041305, PGSC0003DMG400024449, PGSC0003DMG400014838, PGSC0003DMG400027930, PGSC0003DMG400008415, PGSC0003DMG400021368, PGSC0003DMG400019191, PGSC0003DMG400046640, PGSC0003DMG400020738, PGSC0003DMG400016747, PGSC0003DMG400016197, PGSC0003DMG401004358, PGSC0003DMG400031087, PGSC0003DMG400010832, PGSC0003DMG400004673, PGSC0003DMG400043950, PGSC0003DMG402032547, PGSC0003DMG400034606, PGSC0003DMG400044917, PGSC0003DMG400029852, PGSC0003DMG400022953, PGSC0003DMG401028780, PGSC0003DMG400001559, PGSC0003DMG400029893, PGSC0003DMG400046625,
PGSC0003DMG400003264, PGSC0003DMG400035230, PGSC0003DMG402007333, PGSC0003DMG400022141, PGSC0003DMG400039815, PGSC0003DMG400030033, PGSC0003DMG400040050, PGSC0003DMG400031460, PGSC0003DMG400036139, PGSC0003DMG400041550, PGSC0003DMG400002381, PGSC0003DMG400016045, PGSC0003DMG402004193, PGSC0003DMG400040878, PGSC0003DMG400016587, PGSC0003DMG400038927, PGSC0003DMG400007443, PGSC0003DMG400024256, PGSC0003DMG400017915, PGSC0003DMG400039814, PGSC0003DMG400001207, PGSC0003DMG400003669, PGSC0003DMG400020061, PGSC0003DMG400036138, PGSC0003DMG400046583,
PGSC0003DMG400008109, PGSC0003DMG400042860, PGSC0003DMG400044777, PGSC0003DMG400046286, PGSC0003DMG400034597, PGSC0003DMG400001820, PGSC0003DMG400035877, PGSC0003DMG400005818, PGSC0003DMG402008816, PGSC0003DMG400001087, PGSC0003DMG402032203, PGSC0003DMG400003526, PGSC0003DMG400027318, PGSC0003DMG400005348, PGSC0003DMG400044380, PGSC0003DMG400043328, PGSC0003DMG400010967, PGSC0003DMG400035419, PGSC0003DMG400046675, PGSC0003DMG400023424, PGSC0003DMG400046159, PGSC0003DMG400041898, PGSC0003DMG400041385, PGSC0003DMG400000419, PGSC0003DMG402024293,
PGSC0003DMG400046718, PGSC0003DMG400010257, PGSC0003DMG400015798, PGSC0003DMG400004238, PGSC0003DMG400012442, PGSC0003DMG400042757, PGSC0003DMG400022768, PGSC0003DMG400027642, PGSC0003DMG400030481, PGSC0003DMG400001739, PGSC0003DMG400014200, PGSC0003DMG400035537, PGSC0003DMG400043760, PGSC0003DMG400011414, PGSC0003DMG400035266, PGSC0003DMG400003925, PGSC0003DMG400014738, PGSC0003DMG400034732, PGSC0003DMG400018753, PGSC0003DMG400014161, PGSC0003DMG400007843, PGSC0003DMG400043826, PGSC0003DMG400022706, PGSC0003DMG400014010, PGSC0003DMG400000468,
PGSC0003DMG400043025, PGSC0003DMG400021002, PGSC0003DMG400025056, PGSC0003DMG400019389, PGSC0003DMG400045291, PGSC0003DMG400042390, PGSC0003DMG400046594, PGSC0003DMG400037439, PGSC0003DMG400007006, PGSC0003DMG400031327, PGSC0003DMG400047231, PGSC0003DMG400047216, PGSC0003DMG400043771, PGSC0003DMG400029962, PGSC0003DMG400037147, PGSC0003DMG400004167, PGSC0003DMG400041401, PGSC0003DMG400018743, PGSC0003DMG400014930, PGSC0003DMG405025785, PGSC0003DMG400012004, PGSC0003DMG400043451, PGSC0003DMG400030037, PGSC0003DMG400035741, PGSC0003DMG400020597,
PGSC0003DMG400021829, PGSC0003DMG400024070, PGSC0003DMG400014182, PGSC0003DMG400021176, PGSC0003DMG400036598, PGSC0003DMG400045067, PGSC0003DMG400043401, PGSC0003DMG400040476, PGSC0003DMG400046537, PGSC0003DMG400038630, PGSC0003DMG400043408, PGSC0003DMG400041337, PGSC0003DMG400039959, PGSC0003DMG400035431, PGSC0003DMG400010858, PGSC0003DMG400046390, PGSC0003DMG400013324, MED6, PGSC0003DMG400034509, PGSC0003DMG400027363, PGSC0003DMG400009570, PGSC0003DMG400035260, PGSC0003DMG401020104, PGSC0003DMG400039050, PGSC0003DMG400009451,
PGSC0003DMG401008541, PGSC0003DMG400003186, PGSC0003DMG400031354, PGSC0003DMG400031226, PGSC0003DMG400001186, PGSC0003DMG400008740, PGSC0003DMG400023914, PGSC0003DMG400039542, PGSC0003DMG400039116, PGSC0003DMG400005515, PGSC0003DMG400027239, PGSC0003DMG400015525, PGSC0003DMG401033036, PGSC0003DMG400036819, PGSC0003DMG400014286, PGSC0003DMG400041414, PGSC0003DMG400008656, PGSC0003DMG400027052, PGSC0003DMG400031086, PGSC0003DMG400034648, PGSC0003DMG400021178, PGSC0003DMG400006129, PGSC0003DMG400046839, PGSC0003DMG400029541, PGSC0003DMG400027951,
PGSC0003DMG400044094, PGSC0003DMG400012683, PGSC0003DMG400046184, PGSC0003DMG400044905, PGSC0003DMG400004479, PGSC0003DMG400040632, PGSC0003DMG400044696, PGSC0003DMG400038212, PGSC0003DMG400043110, PGSC0003DMG400016634, PGSC0003DMG400002772, PGSC0003DMG400004596, PGSC0003DMG400045450, PGSC0003DMG400046405, PGSC0003DMG400037873, PGSC0003DMG400016644, PGSC0003DMG400041214, PGSC0003DMG401027553, PGSC0003DMG400003905, PGSC0003DMG400036205, PGSC0003DMG401023562, PGSC0003DMG400044264, PGSC0003DMG400027698, PGSC0003DMG400037987, PGSC0003DMG400039605,
PGSC0003DMG400016560, PGSC0003DMG400039701, PGSC0003DMG400044937, PGSC0003DMG402000100, PGSC0003DMG400019739, PGSC0003DMG402017980, PGSC0003DMG400021262, PGSC0003DMG400045341, ERS, PGSC0003DMG400045109, PGSC0003DMG400022741, PGSC0003DMG400000823, PGSC0003DMG400040229, PGSC0003DMG402025831, PGSC0003DMG400021986, PGSC0003DMG400013984, PGSC0003DMG400010274, PGSC0003DMG400025883, PGSC0003DMG400007639, PGSC0003DMG400007912, PGSC0003DMG401011522, PGSC0003DMG400014918, PGSC0003DMG400021897, PGSC0003DMG400024874, PGSC0003DMG400001006,
PGSC0003DMG402032256, PGSC0003DMG400019650, PGSC0003DMG400029316, PGSC0003DMG400038988, PGSC0003DMG400000407, PGSC0003DMG400016785, PGSC0003DMG400036716, PGSC0003DMG400021839, PGSC0003DMG400007004, PGSC0003DMG400007312, PGSC0003DMG400021827, PGSC0003DMG400046459, PGSC0003DMG400028755, PGSC0003DMG400041162, PGSC0003DMG400029659, PGSC0003DMG400003735, PGSC0003DMG400004203, PGSC0003DMG400022576, PGSC0003DMG402023109, PGSC0003DMG400038488, PGSC0003DMG400015264, PGSC0003DMG400036166, PGSC0003DMG400009111, PGSC0003DMG400035584, PGSC0003DMG400008262,
PGSC0003DMG400027658, PGSC0003DMG400004470, PGSC0003DMG400046158, PGSC0003DMG400019871, PGSC0003DMG400035653, PGSC0003DMG400020724, PGSC0003DMG401022984, PGSC0003DMG400046826, PGSC0003DMG400028032, PGSC0003DMG400010436, PGSC0003DMG400044362, PGSC0003DMG400004508, PGSC0003DMG400014986, PGSC0003DMG400005501, PGSC0003DMG400009737, PGSC0003DMG400035859, PGSC0003DMG400039702, PGSC0003DMG401012139, PGSC0003DMG400025084, PGSC0003DMG400008462, PGSC0003DMG400010794, PGSC0003DMG400029407, PGSC0003DMG400042076, PGSC0003DMG400043252, PGSC0003DMG400043689,
PGSC0003DMG400024072, STCESA3, PGSC0003DMG400016029, PGSC0003DMG400000122, PGSC0003DMG400034350, PGSC0003DMG400018719, PGSC0003DMG400009736, PGSC0003DMG402020250, PGSC0003DMG400007310, PGSC0003DMG400007738, PGSC0003DMG400046897, PGSC0003DMG400009314, PGSC0003DMG401028796, PGSC0003DMG400020752, PGSC0003DMG400023726, PGSC0003DMG400045869, PGSC0003DMG400019205, PGSC0003DMG400027407, PGSC0003DMG400038419, PGSC0003DMG400022651, PGSC0003DMG400023773, PGSC0003DMG400035147, PGSC0003DMG400019381, PGSC0003DMG400003160, PGSC0003DMG400039952,
PGSC0003DMG400038583, PGSC0003DMG400021691, PGSC0003DMG400044824, PGSC0003DMG400036650, PGSC0003DMG400027012, PGSC0003DMG400000557, PGSC0003DMG400014309, PGSC0003DMG400027835, PGSC0003DMG401000076, PGSC0003DMG400017721, PGSC0003DMG400006751, PGSC0003DMG402027355, PGSC0003DMG400036888, PGSC0003DMG400007184, PGSC0003DMG400040825, PGSC0003DMG400008546, PGSC0003DMG400044206, PGSC0003DMG400017712, PGSC0003DMG400035202, PGSC0003DMG401028957, PGSC0003DMG400025087, PGSC0003DMG400000787, PGSC0003DMG400037467, PGSC0003DMG400041829, PGSC0003DMG400014406,
PGSC0003DMG400037901, PGSC0003DMG400026214, PGSC0003DMG400004964, PGSC0003DMG400034997, PGSC0003DMG400039889, PGSC0003DMG402004358, PGSC0003DMG402023929, PGSC0003DMG400001823, PGSC0003DMG400045851, PGSC0003DMG400044141, PGSC0003DMG400045196, PGSC0003DMG400014935, PGSC0003DMG400027222, PGSC0003DMG400020665, PGSC0003DMG400018379, PGSC0003DMG400038760, PGSC0003DMG400001086, PGSC0003DMG400022677, PGSC0003DMG400040345, PGSC0003DMG400024597, PGSC0003DMG400043058, PGSC0003DMG400020387, PGSC0003DMG400006329, PGSC0003DMG400037298, PGSC0003DMG400021298,
PGSC0003DMG401018705, PGSC0003DMG400014499, PGSC0003DMG402001095, PGSC0003DMG400036916, PGSC0003DMG400000383, PGSC0003DMG400043561, PGSC0003DMG400017683, PGSC0003DMG400005902, PGSC0003DMG400043900, PGSC0003DMG400015358, PGSC0003DMG400046783, PGSC0003DMG400015693, PGSC0003DMG400014835, PGSC0003DMG400026413, PGSC0003DMG400046284, PGSC0003DMG400002107, PGSC0003DMG400016452, PGSC0003DMG400045588, PGSC0003DMG400031349, PGSC0003DMG400040246, PGSC0003DMG400025079, PGSC0003DMG400015324, PGSC0003DMG400020508, PGSC0003DMG400016972, PGSC0003DMG400017772,
PGSC0003DMG400045254, PGSC0003DMG400040997, PGSC0003DMG400035624, PGSC0003DMG400036035, PGSC0003DMG400024286, PGSC0003DMG402009228, PGSC0003DMG400009343, PGSC0003DMG400004793, PGSC0003DMG400016379, PGSC0003DMG400041330, PGSC0003DMG400008910, PGSC0003DMG400038273, PGSC0003DMG400028958, PGSC0003DMG400037727, PGSC0003DMG400017189, PGSC0003DMG400046957, PGSC0003DMG400041658, PGSC0003DMG400016741, PGSC0003DMG400030508, PGSC0003DMG400046356, PGSC0003DMG400040747, PGSC0003DMG400021487, PGSC0003DMG400009194, PGSC0003DMG402005190, PGSC0003DMG400011867,
PGSC0003DMG400016505, PGSC0003DMG400001479, PGSC0003DMG400011764, PGSC0003DMG400040056, PGSC0003DMG400037213, PGSC0003DMG401014520, PGSC0003DMG400001756, PGSC0003DMG400035224, PGSC0003DMG400027806, PGSC0003DMG400023494, PGSC0003DMG400031212, PGSC0003DMG400020929, PGSC0003DMG400008962, PGSC0003DMG400019280, PGSC0003DMG400017885, PGSC0003DMG400028621, PGSC0003DMG400014058, PGSC0003DMG400046551, PGSC0003DMG400045504, PGSC0003DMG400046890, PGSC0003DMG402016981, PGSC0003DMG400003510, PGSC0003DMG400016390, PGSC0003DMG400039853, PGSC0003DMG400008575,
PGSC0003DMG400043459, PGSC0003DMG400042099, PGSC0003DMG400037838, PGSC0003DMG400037434, PGSC0003DMG400043424, PGSC0003DMG400038437, PGSC0003DMG400009677, PGSC0003DMG400004912, PGSC0003DMG400040360, PGSC0003DMG400007278, PGSC0003DMG400019832, PGSC0003DMG400019133, PGSC0003DMG402010673, PGSC0003DMG400006422, PGSC0003DMG401030236, PGSC0003DMG400012846, PGSC0003DMG401000410, PGSC0003DMG400047283, PGSC0003DMG400028652, PGSC0003DMG400034923, PGSC0003DMG400021107, PGSC0003DMG400010582, PGSC0003DMG400029465, PGSC0003DMG400010133, PGSC0003DMG400042920,
PGSC0003DMG400006987, PGSC0003DMG400040967, PGSC0003DMG400044834, PGSC0003DMG400028208, PGSC0003DMG400004264, PGSC0003DMG400022783, PGSC0003DMG400023169, PGSC0003DMG400025779, PGSC0003DMG400040909, PGSC0003DMG400019398, PGSC0003DMG400007790

Regulon: PGSC0003DMG400023434 targets
